# Protein translocation > mitochondrion > inner mitochondrion membrane TIM translocation system > component B14-7

Organism: Actinidia chinensis
Source: MapMan bin assignment (PLAZA 5.0)

Genes assigned to this bin (1):
- Actinidia09383

Identifier: 23.2.3.8
Parent bin: Protein translocation > mitochondrion > inner mitochondrion membrane TIM translocation system
